EMBL GEMs Actibacterium atlanticum 22II S11 z10: Folate biosynthesis
Organism: Actibacterium atlanticum 22II S11 z10
3 reactions and 3 genes.
The model file names no subsystems; reactions are grouped by the subsystem or pathway that their identifiers have in BiGG, VMH, KEGG or MetaCyc, so a group may be only a fragment of its pathway.

1. Dihydroneopterin aldolase (DHNPA_1)
   Dihydroneopterin -> Glycolaldehyde + 2 Amino 4 hydroxy 6 hydroxymethyl 7 8 dihydropteridine  (cytosol)
   Genes: WP_051598186.1

2. Dihydropteroate synthase (DHPS)
   4-Aminobenzoate + 2 Amino 4 hydroxy 6 hydroxymethyl 7 8 dihydropteridine -> Dihydropteroate + H2O  (cytosol)
   Genes: WP_081806551.1

3. PABB, EC 2.6.1.85
   Chorismate + Ammonium -> 4-amino-4-deoxychorismate + H2O  (cytosol)
   Genes: WP_035253227.1